Type IV secretion system in Superficieibacter HKU1

Genome GCF_029319185.1 (Gammaproteobacteria); 5 of 18 orthologous groups present.

- VirB1, Type IV secretion system lytic transglycosylase VirB1 (COG6031): P0H77_RS18510 (WP_276158687.1, 211 aa)
- VirB4, Type IV secretion system ATPase VirB4 (COG3451): P0H77_RS18430 (WP_276158678.1, 952 aa)
- VirD4, Type IV secretion/DNA transfer system ATPase VirD4/TraG/TraD (COG3505): P0H77_RS18490 (WP_276158683.1, 699 aa)
- TraF, Type IV secretion/DNA transfer system protease TraF (COG4959): P0H77_RS16020 (WP_276158109.1, 324 aa)
- TrbL, Type IV secretion/DNA transfer system protein TrbL, VirB6//TrbL family (COG3846): P0H77_RS15660 (WP_276157978.1, 512 aa)
Not found in this genome: VirB2 (COG3838), VirB3 (COG3702), VirB5 (COG6032), VirB6 (COG3704), VirB7 (COG6033), VirB8 (COG3736), VirB9 (COG3504), VirB10 (COG2948), VirB11 (COG0630), VirD2 (COG3843), VirJ (COG3946), TrbD (COG5268), TrbF (COG3701)
